Pathway: Secondary bile acid biosynthesis - Arcobacter sp. L
KEGG pathway arc00121
Organism: Arcobacter sp. L (Prokaryotes > Bacteria > Campylobacterota > Arcobacter)
Derived from the reference map by orthology, which does not show that the pathway is active here.
Class: Metabolism > Lipid metabolism

The secondary bile acids are derived from the primary bile acids by the enzymatic action of intestinal bacteria through the process of deconjugation and dehydroxylation. The secondary bile acids in humans include deoxycholic acid and lithocholic acid, formed from the 7alpha-dehydroxylation of cholic acid and chenodeoxycholic acid, respectively.

## Genes
* ABLL_1104: 7-alpha-hydroxysteroid dehydrogenase [K00076; EC 1.1.1.159]
